Organism: Actinidia chinensis
Source: MapMan bin assignment (PLAZA 5.0)

Subgroup 1 (4):
Actinidia15977 Actinidia24001 Actinidia09072 Actinidia08793

Nucleotide exchange factor (2):
Actinidia02583, Actinidia37839

MapMan bin: Protein homeostasis > protein quality control > plastidial Hsp70 chaperone system
Identifier: 19.1.4
Parent bin: Protein homeostasis > protein quality control
Child terms with annotated genes: Protein homeostasis > protein quality control > plastidial Hsp70 chaperone system > co-chaperone (Hsp40) (4); Protein homeostasis > protein quality control > plastidial Hsp70 chaperone system > nucleotide exchange factor (CGE) (2)
